Organism: Spirodela polyrhiza
Source: MapMan bin assignment (PLAZA 5.0)

Component (1):
Spipo5G0046500

Component (3):
Spipo21G0036600, Spipo4G0093500, Spipo5G0023300

MapMan bin: Protein translocation > chloroplast > inner envelope TIC translocation system > AAA-ATPase motor complex > FtsH12-FtsHi subcomplex
Identifier: 23.1.3.4.1
Parent bin: Protein translocation > chloroplast > inner envelope TIC translocation system > AAA-ATPase motor complex
Child terms with annotated genes: Protein translocation > chloroplast > inner envelope TIC translocation system > AAA-ATPase motor complex > FtsH12-FtsHi subcomplex > component FtsH12 (1); Protein translocation > chloroplast > inner envelope TIC translocation system > AAA-ATPase motor complex > FtsH12-FtsHi subcomplex > component FtsHi (3)
